EMBL GEMs Pseudoalteromonas shioyasakiensis JCM 18891: Glycolysis / Gluconeogenesis
Organism: Pseudoalteromonas shioyasakiensis JCM 18891
21 reactions and 27 genes.
The model file names no subsystems; reactions are grouped by the subsystem or pathway that their identifiers have in BiGG, VMH, KEGG or MetaCyc, so a group may be only a fragment of its pathway.

1. Alcohol dehydrogenase (ethanol, NADP) (ALCD2y), EC 1.1.1.1, 1.1.1.184, 1.1.1.2
   Ethanol + NADP+ <=> Acetaldehyde + H+ + NADPH  (cytosol)
   Genes: PASHI_RS11170 or PASHI_RS02765

2. Enolase (ENO), EC 4.2.1.11
   D-Glycerate 2-phosphate <=> H2O + Phosphoenolpyruvate  (cytosol)
   Genes: eno

3. Pyruvate kinase (PYK), EC 2.7.1.40
   ADP + H+ + Phosphoenolpyruvate => ATP + Pyruvate  (cytosol)
   Genes: fabF or pyk

4. Pyruvate dehydrogenase (PDH), EC 2.3.1.12
   CoA + NAD+ + Pyruvate => Acetyl-CoA + CO2 + NADH  (cytosol)
   Genes: lpdA and aceF and aceE

5. Phosphoenolpyruvate synthase (PPS), EC 2.7.9.2
   ATP + H2O + Pyruvate => AMP + 2 H+ + Phosphoenolpyruvate + Phosphate  (cytosol)
   Genes: ppsA

6. Glucose 6 phosphate isomerase (G6PI3), EC 5.3.1.9
   Beta D glucose 6 phosphate <=> D-Fructose 6-phosphate  (cytosol)

7. Phosphofructokinase (PFK), EC 2.7.1.11
   ATP + D-Fructose 6-phosphate => ADP + D-Fructose 1,6-bisphosphate + H+  (cytosol)
   Genes: PASHI_RS10175

8. Fructose-bisphosphate aldolase (FBA), EC 4.1.2.13
   D-Fructose 1,6-bisphosphate <=> Dihydroxyacetone phosphate + Glyceraldehyde 3-phosphate  (cytosol)
   Genes: fba

9. Triose-phosphate isomerase (TPI), EC 5.3.1.1
   Dihydroxyacetone phosphate <=> Glyceraldehyde 3-phosphate  (cytosol)
   Genes: tpiA

10. Glyceraldehyde-3-phosphate dehydrogenase (GAPD), EC 1.2.1.59
   Glyceraldehyde 3-phosphate + NAD+ + Phosphate <=> 3-Phospho-D-glyceroyl phosphate + H+ + NADH  (cytosol)
   Genes: PASHI_RS07285 or gap or PASHI_RS12655

11. Glyceraldehyde-3-phosphate dehydrogenase (NAD(P)+) (phosphorylating) (GAPDi_nadp), EC 1.2.1.59
   3-Phospho-D-glyceroyl phosphate + H+ + NADPH => Glyceraldehyde 3-phosphate + NADP+ + Phosphate  (cytosol)
   Genes: PASHI_RS12655

12. Phosphoglycerate kinase (PGK), EC 2.7.2.3
   3-Phospho-D-glycerate + ATP <=> 3-Phospho-D-glyceroyl phosphate + ADP  (cytosol)
   Genes: PASHI_RS05510

13. Fructose-bisphosphatase (FBP), EC 3.1.3.11
   D-Fructose 1,6-bisphosphate + H2O => D-Fructose 6-phosphate + Phosphate  (cytosol)
   Genes: PASHI_RS17085

14. Glucose-6-phosphate isomerase (PGI), EC 5.3.1.9
   D-Glucose 6-phosphate <=> D-Fructose 6-phosphate  (cytosol)
   Genes: pgi

15. Hexokinase (D-glucose:ATP) (HEX1), EC 2.7.1.2
   ATP + D-Glucose => ADP + D-Glucose 6-phosphate + H+  (cytosol)
   Genes: glk

16. Phosphoglycerate mutase (PGM), EC 5.4.2.12
   D-Glycerate 2-phosphate <=> 3-Phospho-D-glycerate  (cytosol)
   Genes: PASHI_RS16780 or gpmM

17. 1,4-alpha-glucan branching enzyme (glycogen -> bglycogen) (GLBRAN2), EC 2.4.1.18
   Glycogen => Branching glycogen  (cytosol)
   Genes: glgB

18. Glycogen debranching enzyme (bglycogen -> glycogen) (GLDBRAN2), EC 2.4.1.18
   Branching glycogen => Glycogen  (cytosol)
   Genes: glgX

19. Glycogen phosphorylase (GLCP)
   Glycogen + Phosphate => D-Glucose 1-phosphate  (cytosol)
   Genes: PASHI_RS11380 or glgB

20. Glucose-1-phosphate adenylyltransferase (GLGC), EC 2.7.7.27
   ATP + D-Glucose 1-phosphate + H+ => ADPglucose + Diphosphate  (cytosol)
   Genes: glgC

21. Glycogen synthase (ADPGlc) (GLCS1), EC 2.4.1.21
   ADPglucose => ADP + Glycogen + H+  (cytosol)
   Genes: PASHI_RS01965 or PASHI_RS11370

Genes: PASHI_RS11170, PASHI_RS02765, eno, fba, PASHI_RS17085, PASHI_RS07285, gap, PASHI_RS12655, glgB, PASHI_RS11380, PASHI_RS01965, PASHI_RS11370, glgX, glgC, glk, lpdA, aceF, aceE, PASHI_RS10175, pgi, PASHI_RS05510, PASHI_RS16780, gpmM, ppsA, fabF, pyk, tpiA